Organism: Solanum lycopersicum

Receptors in cell-cell communication lists:
K4ASM0: listed by PlantPhoneDB; from orthologs
K4B0V5: listed by PlantPhoneDB; from orthologs
K4B0V6: listed by PlantPhoneDB; from orthologs
K4BN32: listed by PlantPhoneDB; from orthologs
K4BYJ7: listed by PlantPhoneDB; from orthologs
K4CJW3: listed by PlantPhoneDB; from orthologs
K4CVG3: listed by PlantPhoneDB; from orthologs
K4CVG4: listed by PlantPhoneDB; from orthologs
K4DCJ0: listed by PlantPhoneDB; from orthologs
LOX1.1 (Linoleate 9S-lipoxygenase A): listed by PlantPhoneDB; from orthologs
LOX1.2 (Linoleate 9S-lipoxygenase B): listed by PlantPhoneDB; from orthologs
Q9FT17: listed by PlantPhoneDB; from orthologs
loxF: listed by PlantPhoneDB; from orthologs

Ligand: K4BBL8